L-proline degradation into L-glutamate in Aneurinibacillus soli

Class: Amino-acid degradation. Proteins placed by automatic annotation (unreviewed entries).

Sub-pathway: L-glutamate from L-proline
Step 1 of 2: proline dehydrogenase (EC 1.5.5.2). Genes: fadM_2 (CB4_02147, A0A0U5AW53)
  L-proline + a quinone = (S)-1-pyrroline-5-carboxylate + a quinol + H(+) [RHEA:23784]
